A KEGG organism pathway
Organism: Corynebacterium vitaeruminis (Prokaryotes > Bacteria > Actinomycetota > Corynebacterium)
The steps and any description are KEGG's general ones. This genome's genes are matched to them by orthology.

Reactions:
2-Carboxy-2,5-dihydro-5-oxofuran-2-acetate <=> 2-Oxo-2,3-dihydrofuran-5-acetate. 2-Carboxy-2,5-dihydro-5-oxofuran-2-acetate <=> 2-Oxo-2,3-dihydrofuran-5-acetate + CO2 (R03470, EC 4.1.1.44). Catalysed by 4-carboxymuconolactone decarboxylase: B843_00255, B843_02680.
3-Hydroxypimeloyl-CoA => 3-Oxopimeloyl-CoA. 3-Hydroxypimeloyl-CoA + NAD+ <=> 3-Oxopimeloyl-CoA + NADH + H+ (R05305, EC 1.1.1.35). Catalysed by 3-hydroxyacyl-CoA dehydrogenase: B843_01190.
Glutaryl-CoA => Crotonoyl-CoA. Glutaryl-CoA + Electron-transferring flavoprotein <=> Crotonoyl-CoA + Reduced electron-transferring flavoprotein + CO2 (R02488, EC 1.3.8.6). Catalysed by glutaryl-CoA dehydrogenase: B843_01205, B843_04820.
Crotonoyl-CoA => (S)-3-Hydroxybutanoyl-CoA. (S)-3-Hydroxybutanoyl-CoA <=> Crotonoyl-CoA + H2O (R03026, EC 4.2.1.17). Catalysed by enoyl-CoA hydratase: B843_04785.
(S)-3-Hydroxybutanoyl-CoA => Acetoacetyl-CoA. (S)-3-Hydroxybutanoyl-CoA + NADP+ <=> Acetoacetyl-CoA + NADPH + H+ (R01976, EC 1.1.1.157). Catalysed by 3-hydroxybutyryl-CoA dehydrogenase: B843_08540, B843_10445.
Acetoacetyl-CoA => Acetyl-CoA. 2 Acetyl-CoA <=> CoA + Acetoacetyl-CoA (R00238, EC 2.3.1.9). Catalysed by acetyl-CoA C-acetyltransferase: B843_03875, B843_04775, B843_01185.

Name of this pathway: Benzoate degradation - Corynebacterium vitaeruminis
KEGG pathway cvt00362
Class: Metabolism > Xenobiotics biodegradation and metabolism
